(8E,10E)-dodeca-8,10-dienol biosynthesis in Roseitalea porphyridii
Subsystem of Roseitalea-porphyridii (paromita98/RECONSTRUCTION-OF-GENOME-SCALE-METABOLIC-MODEL), a genome-scale metabolic model of Roseitalea porphyridii. It holds 59 reactions and 6 genes.

1. Succinyl-CoA:acetyl-CoA C-acyltransferase (rxn00598_c0), EC 2.3.1.9, 2.3.1.16
   CoA + 3-Oxoadipyl-CoA → Acetyl-CoA + Succinyl-CoA  (cytosol)
   KEGG R00829; MetaNetX MNXR94967

2. acetyl-CoA:propanoyl-CoA 2-C-acetyltransferase (rxn00676_c0), EC 2.3.1.9, 2.3.1.16
   Acetyl-CoA + Propionyl-CoA ⇌ CoA + 2-Methylacetoacetyl-CoA  (cytosol)
   KEGG R00927; MetaNetX MNXR95195

3. butanoyl-CoA:acetyl-CoA C-butanoyltransferase (rxn00874_c0), EC 2.3.1.9, 2.3.1.16
   Acetyl-CoA + Butyryl-CoA ⇌ CoA + 3-Oxohexanoyl-CoA  (cytosol)
   KEGG R01177; MetaNetX MNXR95196

4. (S)-Hydroxyhexanoyl-CoA:NAD+ oxidoreductase (rxn03249_c0), EC 1.1.1.35
   NAD + (S)-Hydroxyhexanoyl-CoA ⇌ H+ + NADH + 3-Oxohexanoyl-CoA  (cytosol)
   Genes: NZ_CP036532_1_2273788_2271812 or NZ_CP036532_1_379299_381452
   KEGG R04748; MetaNetX MNXR100543

5. Octanoyl-CoA:acetyl-CoA C-acyltransferase (rxn02680_c0), EC 2.3.1.9, 2.3.1.16
   Acetyl-CoA + Octanoyl-CoA ⇌ CoA + 3-Oxodecanoyl-CoA  (cytosol)
   KEGG R03778; MetaNetX MNXR95198

6. (S)-Hydroxydecanoyl-CoA:NAD+ oxidoreductase (rxn03244_c0), EC 1.1.1.35
   NAD + (S)-Hydroxydecanoyl-CoA ⇌ H+ + NADH + 3-Oxodecanoyl-CoA  (cytosol)
   Genes: NZ_CP036532_1_2273788_2271812 or NZ_CP036532_1_379299_381452
   KEGG R04743; MetaNetX MNXR100545

7. myristoyl-CoA:acetylCoA C-myristoyltransferase (rxn02804_c0), EC 2.3.1.9, 2.3.1.16
   Acetyl-CoA + Myristoyl-CoA ⇌ CoA + 3-Oxopalmitoyl-CoA  (cytosol)
   KEGG R03991; MetaNetX MNXR95203

8. (S)-3-Hydroxyhexadecanoyl-CoA:NAD+ oxidoreductase (rxn03239_c0), EC 1.1.1.35
   NAD + (S)-3-Hydroxyhexadecanoyl-CoA ⇌ H+ + NADH + 3-Oxopalmitoyl-CoA  (cytosol)
   Genes: NZ_CP036532_1_2273788_2271812 or NZ_CP036532_1_379299_381452
   KEGG R04737; MetaNetX MNXR100548

9. Decanoyl-CoA:acetyl-CoA C-acyltransferase (rxn03243_c0), EC 2.3.1.9, 2.3.1.16
   Acetyl-CoA + Decanoyl-CoA ⇌ CoA + 3-Oxododecanoyl-CoA  (cytosol)
   KEGG R04742; MetaNetX MNXR95200

10. (S)-3-Hydroxydodecanoyl-CoA:NAD+ oxidoreductase (rxn03242_c0), EC 1.1.1.35
   NAD + (S)-3-Hydroxydodecanoyl-CoA ⇌ H+ + NADH + 3-Oxododecanoyl-CoA  (cytosol)
   Genes: NZ_CP036532_1_2273788_2271812 or NZ_CP036532_1_379299_381452
   KEGG R04741; MetaNetX MNXR100546

11. Hexanoyl-CoA:acetyl-CoA C-acyltransferase (rxn03248_c0), EC 2.3.1.9, 2.3.1.16
   Acetyl-CoA + Hexanoyl-CoA ⇌ CoA + 3-Oxooctanoyl-CoA  (cytosol)
   KEGG R04747; MetaNetX MNXR109092

12. (S)-Hydroxyoctanoyl-CoA:NAD+ oxidoreductase (rxn03246_c0), EC 1.1.1.35
   NAD + (S)-Hydroxyoctanoyl-CoA ⇌ H+ + NADH + 3-Oxooctanoyl-CoA  (cytosol)
   Genes: NZ_CP036532_1_2273788_2271812 or NZ_CP036532_1_379299_381452
   KEGG R04745; MetaNetX MNXR100544

13. rxn03796 (rxn03796_c0), EC 2.3.1.9, 2.3.1.16
   CoA + Benzoyl acetyl-CoA ⇌ H+ + Acetyl-CoA + Benzoyl-CoA  (cytosol)
   KEGG R05506; MetaNetX MNXR109642

14. Acyl-CoA:acetyl-CoA C-acyltransferase (rxn05831_c0), EC 2.3.1.9, 2.3.1.16
   Acetyl-CoA + Acyl-CoA ⇌ CoA + 3-Oxoacyl-CoA  (cytosol)
   KEGG R00391; MetaNetX MNXR100928

15. (3S)-3-Hydroxyacyl-CoA:NAD+ oxidoreductase (rxn06037_c0), EC 1.1.1.35
   NAD + (S)-3-Hydroxyacyl-CoA ⇌ H+ + NADH + 3-Oxoacyl-CoA  (cytosol)
   Genes: NZ_CP036532_1_2273788_2271812 or NZ_CP036532_1_379299_381452
   KEGG R01778; MetaNetX MNXR100551

16. Lauroyl-CoA:acetyl-CoA C-acyltransferase (rxn06510_c0), EC 2.3.1.9, 2.3.1.16
   Acetyl-CoA + Lauroyl-CoA ⇌ CoA + 3-Oxotetradecanoyl-CoA  (cytosol)
   KEGG R03858; MetaNetX MNXR95201

17. (S)-3-Hydroxytetradecanoyl-CoA:NAD+ oxidoreductase (rxn06777_c0), EC 1.1.1.35
   H+ + NADH + 3-Oxotetradecanoyl-CoA → NAD + (S)-3-Hydroxytetradecanoyl-CoA  (cytosol)
   Genes: NZ_CP036532_1_2273788_2271812 or NZ_CP036532_1_379299_381452
   KEGG R04739; MetaNetX MNXR100547

18. (S)-3-Hydroxytetradecanoyl-CoA hydro-lyase (rxn03241_c0), EC 4.2.1.17
   (S)-3-Hydroxytetradecanoyl-CoA ⇌ H2O + (2E)-Tetradecenoyl-CoA  (cytosol)
   Genes: NZ_CP036532_1_2273782_2271833 or NZ_CP036532_1_379266_381437
   KEGG R04740; MetaNetX MNXR97891

19. Tetradecanoyl-CoA:(acceptor) 2,3-oxidoreductase (rxn02803_c0), EC 1.3.8.8
   H+ + FAD + Myristoyl-CoA ⇌ FADH2 + (2E)-Tetradecenoyl-CoA  (cytosol)
   Genes: NZ_CP036532_1_374310_376103 or NZ_CP036532_1_976013_977404
   KEGG R03990; MetaNetX MNXR95300

20. rxn07681 (rxn07681_c0), EC 2.3.1.9, 2.3.1.16
   Acetyl-CoA + OPC6-CoA ⇌ CoA + 3-Oxo-OPC8-CoA  (cytosol)
   KEGG R07891; MetaNetX MNXR111474

21. rxn07680 (rxn07680_c0), EC 1.1.1.35
   NAD + 3-Hydroxy-OPC8-CoA ⇌ H+ + NADH + 3-Oxo-OPC8-CoA  (cytosol)
   Genes: NZ_CP036532_1_2273788_2271812 or NZ_CP036532_1_379299_381452
   KEGG R07890; MetaNetX MNXR111473

22. rxn07685 (rxn07685_c0), EC 2.3.1.9, 2.3.1.16
   Acetyl-CoA + OPC4-CoA ⇌ CoA + 3-Oxo-OPC6-CoA  (cytosol)
   KEGG R07895; MetaNetX MNXR111478

23. rxn07684 (rxn07684_c0), EC 1.1.1.35
   NAD + 3-Hydroxy-OPC6-CoA ⇌ H+ + NADH + 3-Oxo-OPC6-CoA  (cytosol)
   Genes: NZ_CP036532_1_2273788_2271812 or NZ_CP036532_1_379299_381452
   KEGG R07894; MetaNetX MNXR111477

24. rxn07689 (rxn07689_c0), EC 2.3.1.9, 2.3.1.16
   Acetyl-CoA + (+)-7-Isojasmonic acid CoA ⇌ CoA + 3-Oxo-OPC4-CoA  (cytosol)
   KEGG R07899; MetaNetX MNXR111482

25. rxn07688 (rxn07688_c0), EC 1.1.1.35
   NAD + 3-Hydroxy-OPC4-CoA ⇌ H+ + NADH + 3-Oxo-OPC4-CoA  (cytosol)
   Genes: NZ_CP036532_1_2273788_2271812 or NZ_CP036532_1_379299_381452
   KEGG R07898; MetaNetX MNXR111481

26. rxn07727 (rxn07727_c0), EC 2.3.1.9, 2.3.1.16
   Acetyl-CoA + (4Z,7Z,10Z,13Z,16Z,19Z)-Docosahexaenoyl-CoA ⇌ CoA + (6Z,9Z,12Z,15Z,18Z,21Z)-3-Oxotetracosahexa-6,9,12,15,18,21-enoyl-CoA  (cytosol)
   KEGG R07937; MetaNetX MNXR111520

27. rxn07726 (rxn07726_c0), EC 1.1.1.35, 1.1.1.211
   NAD + (6Z,9Z,12Z,15Z,18Z,21Z)-3-Hydroxytetracosahexa-6,9,12,15,18,21- enoyl-CoA ⇌ H+ + NADH + (6Z,9Z,12Z,15Z,18Z,21Z)-3-Oxotetracosahexa-6,9,12,15,18,21-enoyl-CoA  (cytosol)
   Genes: NZ_CP036532_1_2273782_2271833 or NZ_CP036532_1_379266_381437
   KEGG R07936; MetaNetX MNXR111519

28. rxn07743 (rxn07743_c0), EC 2.3.1.9, 2.3.1.16
   Acetyl-CoA + (4Z,7Z,10Z,13Z,16Z)-Docosapentaenoyl-CoA ⇌ CoA + (6Z,9Z,12Z,15Z,18Z)-3-Oxotetracosapenta-6,9,12,15,18-enoyl-CoA  (cytosol)
   KEGG R07953; MetaNetX MNXR111536

29. rxn07742 (rxn07742_c0), EC 1.1.1.35, 1.1.1.211
   NAD + (6Z,9Z,12Z,15Z,18Z)-3-Hydroxytetracosapenta-6,9,12,15,18-enoyl-CoA ⇌ H+ + NADH + (6Z,9Z,12Z,15Z,18Z)-3-Oxotetracosapenta-6,9,12,15,18-enoyl-CoA  (cytosol)
   Genes: NZ_CP036532_1_2273782_2271833 or NZ_CP036532_1_379266_381437
   KEGG R07952; MetaNetX MNXR111535

30. 7-methyl-3-oxo-6-octenoyl-CoA:acetyl-CoA C-acyltransferase (rxn07880_c0), EC 2.3.1.9, 2.3.1.16
   CoA + 7-Methyl-3-oxo-6-octenoyl-CoA ⇌ Acetyl-CoA + 5-Methylhex-4-enoyl-CoA  (cytosol)
   KEGG R08091; MetaNetX MNXR111670

31. 3-methylcrotonyl-CoA:acetyl-CoA C-acyltransferase (rxn07884_c0), EC 2.3.1.9, 2.3.1.16
   CoA + 5-Methyl-3-oxo-4-hexenoyl-CoA ⇌ H+ + Acetyl-CoA + Dimethylacryloyl-CoA  (cytosol)
   KEGG R08095; MetaNetX MNXR111674

32. 3-Hydroxyisopentyl-CoA hydro-lyase (rxn02888_c0), EC 4.2.1.17
   3-Hydroxyisovaleryl-CoA ⇌ H2O + H+ + Dimethylacryloyl-CoA  (cytosol)
   Genes: NZ_CP036532_1_2273782_2271833 or NZ_CP036532_1_379266_381437
   KEGG R04137; MetaNetX MNXR97882

33. 3-Hydroxypropionyl-CoA hydro-lyase (rxn02181_c0), EC 4.2.1.17
   3-Hydroxypropanoyl-CoA ⇌ H2O + Acrylyl-CoA  (cytosol)
   Genes: NZ_CP036532_1_2273782_2271833 or NZ_CP036532_1_379266_381437
   KEGG R03045; MetaNetX MNXR100691

34. Octanoyl-CoA:oxygen 2-oxidoreductase (rxn02679_c0), EC 1.3.8.8
   H+ + FAD + Octanoyl-CoA ⇌ FADH2 + (2E)-Octenoyl-CoA  (cytosol)
   Genes: NZ_CP036532_1_374310_376103 or NZ_CP036532_1_976013_977404
   KEGG R03777; MetaNetX MNXR95304

35. (S)-Hydroxyoctanoyl-CoA hydro-lyase (rxn03247_c0), EC 4.2.1.17
   (S)-Hydroxyoctanoyl-CoA ⇌ H2O + (2E)-Octenoyl-CoA  (cytosol)
   Genes: NZ_CP036532_1_2273782_2271833 or NZ_CP036532_1_379266_381437
   KEGG R04746; MetaNetX MNXR97888

36. Lauroyl-CoA:(acceptor) 2,3-oxidoreductase (rxn02720_c0), EC 1.3.8.8
   H+ + FAD + Lauroyl-CoA ⇌ FADH2 + (2E)-Dodecenoyl-CoA  (cytosol)
   Genes: NZ_CP036532_1_374310_376103 or NZ_CP036532_1_976013_977404
   KEGG R03857; MetaNetX MNXR95299

37. (S)-3-Hydroxydodecanoyl-CoA hydro-lyase (rxn02911_c0), EC 4.2.1.17
   (S)-3-Hydroxydodecanoyl-CoA ⇌ H2O + (2E)-Dodecenoyl-CoA  (cytosol)
   Genes: NZ_CP036532_1_2273782_2271833 or NZ_CP036532_1_379266_381437
   KEGG R04170; MetaNetX MNXR97890

38. (2S,3S)-3-Hydroxy-2-methylbutanoyl-CoA hydro-liase (rxn02934_c0), EC 4.2.1.17
   2-methyl-3-hydroxy-butyryl-CoA ⇌ H2O + Tiglyl-CoA  (cytosol)
   Genes: NZ_CP036532_1_2273782_2271833 or NZ_CP036532_1_379266_381437
   KEGG R04204; MetaNetX MNXR97894

39. Enoyl-CoA-hydratase-1 (rxn13450_c0), EC 4.2.1.17
   H2O + H+ + Tiglyl-CoA ⇌ 3-Hydroxy-2-methyl-butyryl-CoA  (cytosol)
   Genes: NZ_CP036532_1_2273782_2271833 or NZ_CP036532_1_379266_381437

40. (S)-3-Hydroxyisobutyryl-CoA hydro-lyase (rxn02949_c0), EC 4.2.1.17
   H2O + Methacrylyl-CoA ⇌ (S)-3-Hydroxyisobutyryl-CoA  (cytosol)
   Genes: NZ_CP036532_1_2273782_2271833 or NZ_CP036532_1_379266_381437
   MetaNetX MNXR97885

41. (S)-3-Hydroxyhexadecanoyl-CoA hydro-lyase (rxn03240_c0), EC 4.2.1.17
   (S)-3-Hydroxyhexadecanoyl-CoA ⇌ H2O + (2E)-Hexadecenoyl-CoA  (cytosol)
   Genes: NZ_CP036532_1_2273782_2271833 or NZ_CP036532_1_379266_381437
   KEGG R04738; MetaNetX MNXR97892

42. (S)-Hydroxydecanoyl-CoA hydro-lyase (rxn03245_c0), EC 4.2.1.17
   (S)-Hydroxydecanoyl-CoA ⇌ H2O + (2E)-Decenoyl-CoA  (cytosol)
   Genes: NZ_CP036532_1_2273782_2271833 or NZ_CP036532_1_379266_381437
   KEGG R04744; MetaNetX MNXR97889

43. Decanoyl-CoA:(acceptor) 2,3-oxidoreductase (rxn03253_c0), EC 1.3.8.8
   H+ + FAD + Decanoyl-CoA ⇌ FADH2 + (2E)-Decenoyl-CoA  (cytosol)
   Genes: NZ_CP036532_1_374310_376103 or NZ_CP036532_1_976013_977404
   KEGG R04754; MetaNetX MNXR109095

44. (S)-Hydroxyhexanoyl-CoA hydro-lyase (rxn03250_c0), EC 4.2.1.17
   (S)-Hydroxyhexanoyl-CoA ⇌ H2O + (2E)-Hexenoyl-CoA  (cytosol)
   Genes: NZ_CP036532_1_2273782_2271833 or NZ_CP036532_1_379266_381437
   KEGG R04749; MetaNetX MNXR97886

45. Hexanoyl-CoA:(acceptor) 2,3-oxidoreductase (rxn03251_c0), EC 1.3.8.8
   H+ + FAD + Hexanoyl-CoA ⇌ FADH2 + (2E)-Hexenoyl-CoA  (cytosol)
   Genes: NZ_CP036532_1_374310_376103 or NZ_CP036532_1_976013_977404
   KEGG R04751; MetaNetX MNXR109093

46. acetyl-CoA C-acyltransferase, putative / 3-ketoacyl-CoA thiolase, putative (rxn03288_c0), EC 2.3.1.9, 2.3.1.16
   CoA + 3alpha,7alpha-Dihydroxy-5beta-24-oxocholestanoyl-CoA → Propionyl-CoA + Chenodeoxyglycocholoyl-CoA  (cytosol)

47. cis-2-Methyl-5-isopropylhexa-2,5-dienoyl-CoA hydro-lyase (rxn04274_c0), EC 4.2.1.17
   H2O + cis-2-Methyl-5-isopropylhexa-2,5-dienoyl-CoA ⇌ 3-Hydroxy-2,6-dimethyl-5-methylene-heptanoyl-CoA  (cytosol)
   Genes: NZ_CP036532_1_2273782_2271833 or NZ_CP036532_1_379266_381437
   KEGG R06411; MetaNetX MNXR110228

48. trans-2-Methyl-5-isopropylhexa-2,5-dienoyl-CoA hydro-lyase (rxn04275_c0), EC 4.2.1.17
   H2O + trans-2-Methyl-5-isopropylhexa-2,5-dienoyl-CoA ⇌ 3-Hydroxy-2,6-dimethyl-5-methylene-heptanoyl-CoA  (cytosol)
   Genes: NZ_CP036532_1_2273782_2271833 or NZ_CP036532_1_379266_381437
   KEGG R06412; MetaNetX MNXR110229

49. (3S)-3-hydroxyacyl-CoA hydro-lyase (rxn04751_c0), EC 4.2.1.17
   H2O + 5-Carboxy-2-pentenoyl-CoA ⇌ H+ + (3S)-3-Hydroxyadipyl-CoA  (cytosol)
   Genes: NZ_CP036532_1_2273782_2271833 or NZ_CP036532_1_379266_381437
   MetaNetX MNXR110666

50. (3S)-3-Hydroxyacyl-CoA hydro-lyase (rxn06216_c0), EC 4.2.1.17
   (S)-3-Hydroxyacyl-CoA ⇌ H2O + trans-2-Enoyl-CoA  (cytosol)
   Genes: NZ_CP036532_1_2273782_2271833 or NZ_CP036532_1_379266_381437
   KEGG R02685; MetaNetX MNXR107667

51. (3R)-3-Hydroxyacyl-CoA hydro-lyase (rxn06347_c0), EC 4.2.1.17
   (R)-3-Hydroxyacyl-CoA ⇌ H2O + cis-2,3-Dehydroacyl-CoA  (cytosol)
   Genes: NZ_CP036532_1_2273782_2271833 or NZ_CP036532_1_379266_381437
   KEGG R03224; MetaNetX MNXR108030

52. rxn07679 (rxn07679_c0), EC 4.2.1.17
   3-Hydroxy-OPC8-CoA ⇌ H2O + trans-2-Enoyl-OPC8-CoA  (cytosol)
   Genes: NZ_CP036532_1_2273782_2271833 or NZ_CP036532_1_379266_381437
   KEGG R07889; MetaNetX MNXR111472

53. rxn07683 (rxn07683_c0), EC 4.2.1.17
   3-Hydroxy-OPC6-CoA ⇌ H2O + trans-2-Enoyl-OPC6-CoA  (cytosol)
   Genes: NZ_CP036532_1_2273782_2271833 or NZ_CP036532_1_379266_381437
   KEGG R07893; MetaNetX MNXR111476

54. rxn07687 (rxn07687_c0), EC 4.2.1.17
   3-Hydroxy-OPC4-CoA ⇌ H2O + trans-2-Enoyl-OPC4-CoA  (cytosol)
   Genes: NZ_CP036532_1_2273782_2271833 or NZ_CP036532_1_379266_381437
   KEGG R07897; MetaNetX MNXR111480

55. 3-hydroxy-5-methylhex-4-enoyl-CoA hydro-lyase (rxn07882_c0), EC 4.2.1.17
   H2O + (2E)-5-Methylhexa-2,4-dienoyl-CoA ⇌ 3-Hydroxy-5-methylhex-4-enoyl-CoA  (cytosol)
   Genes: NZ_CP036532_1_2273782_2271833 or NZ_CP036532_1_379266_381437
   KEGG R08093; MetaNetX MNXR111672

56. 3-hydroxyacyl-CoA dehydratase (3-hydroxyoctadecanoyl-CoA) (rxn08413_c0), EC 4.2.1.17
   (S)-3-Hydroxyoctadecanoyl-CoA ⇌ H2O + (2E)-Octadecenoyl-CoA  (cytosol)
   Genes: NZ_CP036532_1_2273782_2271833 or NZ_CP036532_1_379266_381437

57. 3-ketoacyl-CoA thiolase (rxn08767_c0), EC 2.3.1.9, 2.3.1.16
   CoA + 3-Oxostearoyl-CoA → H+ + Acetyl-CoA + Palmitoyl-CoA  (cytosol)

58. Palmitoyl-CoA:oxygen 2-oxidoreductase (rxn00946_c0), EC 1.3.8.8
   H+ + FAD + Palmitoyl-CoA → FADH2 + (2E)-Hexadecenoyl-CoA  (cytosol)
   Genes: NZ_CP036532_1_374310_376103 or NZ_CP036532_1_976013_977404
   KEGG R01279; MetaNetX MNXR95301

59. Enoyl-CoA hydratase (rxn11152_c0), EC 4.2.1.17
   H2O + H+ + Methacrylyl-CoA ⇌ 3-Hydroxyisobutyryl-CoA  (cytosol)
   Genes: NZ_CP036532_1_2273782_2271833 or NZ_CP036532_1_379266_381437